One subsystem of EMBL GEMs Corynebacterium freiburgense DSM 45254, a genome-scale metabolic model of Corynebacterium freiburgense DSM 45254: 4 reactions and 3 genes.
The model file names no subsystems; reactions are grouped by the subsystem or pathway that their identifiers have in BiGG, VMH, KEGG or MetaCyc, so a group may be only a fragment of its pathway.

1. FMNH2 dependent monooxygenase
   Reduced FMN + O2 + Taurine => Aminoacetaldehyde + FMN + H+ + H2O + Sulfite  (cytosol)

2. Aminoacetaldehyde oxidation
   Aminoacetaldehyde + H2O + NAD+ => Glycine + 2 H+ + NADH  (cytosol)
   Genes: WP_027012959.1

3. MSHAMID
   H2O + Bimane conjugated mycothiol (mtb) => 1D-myo-inositol 2-deoxy-D-glucopyranoside + Acetyl-cystine-bimane  (cytosol)
   Genes: WP_027013230.1

4. Mycothiol synthase
   Acetyl-CoA + Cys-1D-myo-inositol 2-deoxy-D-glucopyranoside => CoA + Mycothiol (reduced)  (cytosol)
   Genes: WP_027013625.1

Subsystem: Sulfur metabolism